Pathway: One carbon pool by folate - Lachnoanaerobaculum umeaense
KEGG pathway lua00670
Organism: Lachnoanaerobaculum umeaense (Prokaryotes > Bacteria > Clostridia > Lachnoanaerobaculum)
Projected from a reference pathway through KEGG orthologs, so not all of it need apply to this organism.
Class: Metabolism > Metabolism of cofactors and vitamins

C1-unit interconversion, prokaryotes (module M00140, complete in this genome):
1) Tetrahydrofolate <=> 5,10-Methylenetetrahydrofolate. 5,10-Methylenetetrahydrofolate + Glycine + H2O <=> Tetrahydrofolate + L-Serine (R00945, EC 2.1.2.1). Catalysed by glycine hydroxymethyltransferase: D4A81_10110.
2) 5,10-Methylenetetrahydrofolate <=> 5,10-Methenyltetrahydrofolate. 5,10-Methylenetetrahydrofolate + NADP+ <=> 5,10-Methenyltetrahydrofolate + NADPH (R01220, EC 1.5.1.5). Catalysed by methylenetetrahydrofolate dehydrogenase (NADP+) / methenyltetrahydrofolate cyclohydrolase: D4A81_05675.
3) 5,10-Methenyltetrahydrofolate <=> 10-Formyltetrahydrofolate. 5,10-Methenyltetrahydrofolate + H2O <=> 10-Formyltetrahydrofolate + H+ (R01655, EC 3.5.4.9). Catalysed by methylenetetrahydrofolate dehydrogenase (NADP+) / methenyltetrahydrofolate cyclohydrolase: D4A81_05675; methenyltetrahydrofolate cyclohydrolase: D4A81_05670.
4) 10-Formyltetrahydrofolate <=> Tetrahydrofolate. Tetrahydrofolate + Formate + ATP <=> ADP + Orthophosphate + 10-Formyltetrahydrofolate (R00943, EC 6.3.4.3). Catalysed by formate--tetrahydrofolate ligase: D4A81_03790.

Further reactions:
  L-Methionine => S-Adenosyl-L-methionine. Orthophosphate + Diphosphate + S-Adenosyl-L-methionine <=> ATP + L-Methionine + H2O (R00177, EC 2.5.1.6). Catalysed by S-adenosylmethionine synthetase: D4A81_04200.
  5-Methyltetrahydrofolate <=> Tetrahydrofolate. 5-Methyltetrahydrofolate + L-Homocysteine <=> Tetrahydrofolate + L-Methionine (R00946, EC 2.1.1.13). Catalysed by 5-methyltetrahydrofolate--homocysteine methyltransferase: D4A81_08345; methionine synthase / methylenetetrahydrofolate reductase (NADH): D4A81_08340.
  Dihydrofolate <=> Tetrahydrofolate. Tetrahydrofolate + NAD+ <=> Dihydrofolate + NADH + H+ (R00936, EC 1.5.1.3). Catalysed by dihydrofolate reductase: D4A81_07795.
  Dihydrofolate <=> Tetrahydrofolate. Tetrahydrofolate + NADP+ <=> Dihydrofolate + NADPH + H+ (R00939, EC 1.5.1.3). Catalysed by dihydrofolate reductase: D4A81_07795.
  5,10-Methylenetetrahydrofolate => 5-Methyltetrahydrofolate. 5-Methyltetrahydrofolate + NAD+ <=> 5,10-Methylenetetrahydrofolate + NADH + H+ (R07168, EC 1.5.1.54). Catalysed by methionine synthase / methylenetetrahydrofolate reductase (NADH): D4A81_08340.
  Folinic acid => 5,10-Methenyltetrahydrofolate. ATP + Folinic acid + H+ <=> ADP + Orthophosphate + 5,10-Methenyltetrahydrofolate (R02301, EC 6.3.3.2). Catalysed by 5-formyltetrahydrofolate cyclo-ligase: D4A81_05295.
  5,10-Methenyltetrahydrofolate => Tetrahydrofolate. 5'-Phosphoribosylglycinamide + 5,10-Methenyltetrahydrofolate + H2O <=> 5'-Phosphoribosyl-N-formylglycinamide + Tetrahydrofolate (R04326, EC 2.1.2.2). Catalysed by phosphoribosylglycinamide formyltransferase 1: D4A81_03060.
  10-Formyltetrahydrofolate <=> Tetrahydrofolate. 10-Formyltetrahydrofolate + 5'-Phosphoribosylglycinamide <=> Tetrahydrofolate + 5'-Phosphoribosyl-N-formylglycinamide (R04325, EC 2.1.2.2). Catalysed by phosphoribosylglycinamide formyltransferase 1: D4A81_03060.
  10-Formyltetrahydrofolate <=> Tetrahydrofolate. 10-Formyltetrahydrofolate + 1-(5'-Phosphoribosyl)-5-amino-4-imidazolecarboxamide <=> Tetrahydrofolate + 1-(5'-Phosphoribosyl)-5-formamido-4-imidazolecarboxamide (R04560, EC 2.1.2.3). Catalysed by phosphoribosylaminoimidazolecarboxamide formyltransferase / IMP cyclohydrolase: D4A81_06425.
  Folate => Tetrahydrofolate. Tetrahydrofolate + 2 NAD+ <=> Folate + 2 NADH + 2 H+ (R00937, EC 1.5.1.3). Catalysed by dihydrofolate reductase: D4A81_07795.
  Folate => Tetrahydrofolate. Tetrahydrofolate + 2 NADP+ <=> Folate + 2 NADPH + 2 H+ (R00940, EC 1.5.1.3). Catalysed by dihydrofolate reductase: D4A81_07795.
  Folate <=> Dihydrofolate. Dihydrofolate + NAD+ <=> Folate + NADH + H+ (R02235, EC 1.5.1.3). Catalysed by dihydrofolate reductase: D4A81_07795.
  Folate <=> Dihydrofolate. Dihydrofolate + NADP+ <=> Folate + NADPH + H+ (R02236, EC 1.5.1.3). Catalysed by dihydrofolate reductase: D4A81_07795.

Modules complete in this genome:
  C1-unit interconversion, prokaryotes (M00140)
